One subsystem of Photobacterium_phosphoreum_MAG_03_testmultiplegenomes (TheMEMOLab/SalmonMicrobialGenomeAtlas_SMGA), a genome-scale metabolic model of Photobacterium phosphoreum: 4 reactions and 4 genes.

1. Adenine Phosphoribosyltransferase, EC 2.4.2.7, 2.4.2.8
   Adenine + 5-Phospho-alpha-D-ribose 1-diphosphate => AMP + Diphosphate  (cytosol)
   Genes: Photobacterium_phosphoreum_MAG_03__testmultiplegenomes.RAST.CDS.3384

2. Guanine Phosphoribosyltransferase, EC 2.4.2.22, 2.4.2.7, 2.4.2.8
   Guanine + 5-Phospho-alpha-D-ribose 1-diphosphate => GMP + Diphosphate  (cytosol)
   Genes: Photobacterium_phosphoreum_MAG_03__testmultiplegenomes.RAST.CDS.3045 or Photobacterium_phosphoreum_MAG_03__testmultiplegenomes.RAST.CDS.3207

3. Hypoxanthine Phosphoribosyltransferase (Hypoxanthine), EC 2.4.2.8
   Hypoxanthine + 5-Phospho-alpha-D-ribose 1-diphosphate => IMP + Diphosphate  (cytosol)
   Genes: Photobacterium_phosphoreum_MAG_03__testmultiplegenomes.RAST.CDS.3045

4. uracil phosphoribosyltransferase, EC 2.4.2.9
   5-Phospho-alpha-D-ribose 1-diphosphate + uracil => Diphosphate + UMP  (cytosol)
   Genes: Photobacterium_phosphoreum_MAG_03__testmultiplegenomes.RAST.CDS.4406

Subsystem: Nucleotide salvage pathway